CTP biosynthesis via de novo pathway in Mycolicibacterium doricum

Class: Pyrimidine metabolism. Proteins placed by automatic annotation (unreviewed entries).

Sub-pathway: UDP from UMP (UMPK route)
Step 1 of 1: UMP kinase (EC 2.7.4.22). Genes: pyrH (AWC01_11780, A0A1X1T825)
  UMP + ATP = UDP + ADP [RHEA:24400]

Sub-pathway: CTP from UDP
Step 2 of 2: CTP synthase (glutamine hydrolyzing) (EC 6.3.4.2). Genes: pyrG (AWC01_18250, A0A1X1SXD6)
  UTP + L-glutamine + ATP + H2O = CTP + L-glutamate + ADP + phosphate + 2 H(+) [RHEA:26426]
  UTP + NH4(+) + ATP = CTP + ADP + phosphate + 2 H(+) [RHEA:16597]
  L-glutamine + H2O = L-glutamate + NH4(+) [RHEA:15889]
